Organism: Canis lupus familiaris

Ligands in cell-cell communication lists:
- [this receptor]: listed by ConnectomeDB2025; inferred from the human pair; PMID 30924770, 8264577

Receptor: PTPRK